Pyrimidine catabolism in Roseivivax lentus DSM 29430
Subsystem of EMBL GEMs Roseivivax lentus DSM 29430, a genome-scale metabolic model of Roseivivax lentus DSM 29430. It holds 3 reactions and 2 genes.
The model file names no subsystems; reactions are grouped by the subsystem or pathway that their identifiers have in BiGG, VMH, KEGG or MetaCyc, so a group may be only a fragment of its pathway.

- 5,6-dihydrouracil + H2O => H+ + N-Carbamoyl-beta-alanine in the cytosol. Dihydropyrimidinase (5,6-dihydrouracil) (EC 3.5.2.2), no gene assigned.
- 2 H+ + H2O + N-Carbamoyl-beta-alanine => Beta-Alanine + CO2 + Ammonium in the cytosol. B-ureidopropionase (EC 3.5.1.6), encoded by WP_076446577.1.
- 5,6-dihydrouracil + NADP+ <=> H+ + NADPH + Uracil in the cytosol. Dihydrouracil dehydrogenase (NADP) (EC 1.3.1.2), encoded by WP_076446573.1.

Genes: WP_076446573.1, WP_076446577.1